Organism: Solanum lycopersicum
Source: MapMan bin assignment (PLAZA 5.0)

Genes assigned to this bin (1):
- ureD (urease accessory protein D)

MapMan bin: Amino acid metabolism > degradation > arginine > urease accessory protein activities > urease accessory protein (ureD)
Identifier: 4.2.1.3.1
Parent bin: Amino acid metabolism > degradation > arginine > urease accessory protein activities
